Riboflavin metabolism in Dysosmobacter welbionis
Subsystem of 2093857.46 (emmamglass/ProbioticsAndWomensHealth), a genome-scale metabolic model of Dysosmobacter welbionis. It holds 11 reactions and 15 genes.
The model file names no subsystems; reactions are grouped by the subsystem or pathway that their identifiers have in BiGG, VMH, KEGG or MetaCyc, so a group may be only a fragment of its pathway.
Identifiers like sya:A6768_19600 are KEGG genes, often of other species, which seem to stand in for this genome's matching genes.

1. 5-Amino-6-(5-Phosphoribitylamino)Uracil:Nadp+ 1'-Oxidoreductase (rxn33143_c), EC 1.1.1.193
   5-Amino-6--5-phosphoribitylaminouracil + NADP <=> NADPH + H+ + 5-Amino-6--5-phosphoribosylaminouracil  (cytosol)
   Genes: sya:A6768_19600 or fpa:FPR_16330

2. 5-amino-6-(5-phosphoribitylamino)uracil phosphatase (rxn31834_c), EC 3.1.3.-, 3.1.3.104
   H2O + 5-Amino-6--5-phosphoribitylaminouracil => Phosphate + 4--1-D-Ribitylamino-5-aminouracil  (cytosol)
   Genes: cia:BEN51_10195 or rup:DTQ70_27040 or tum:CBW65_01075 or erm:EYR00_04730

3. 5-amino-6-(D-ribitylamino)uracil butanedionetransferase (rxn32021_c), EC 2.5.1.78
   4--1-D-Ribitylamino-5-aminouracil + 3-4-dihydroxy-2-butanone4-phosphate => 6-7-Dimethyl-8--1-D-ribityllumazine + 2 H2O + Phosphate + H+  (cytosol)
   Genes: fpr:FP2_23940

4. 6,7-Dimethyl-8-(1-D-ribityl)lumazine:6,7-dimethyl-8-(1-D-ribityl) (rxn32591_c), EC 2.5.1.9
   H+ + 2 6-7-Dimethyl-8--1-D-ribityllumazine => Riboflavin + 4--1-D-Ribitylamino-5-aminouracil  (cytosol)
   Genes: ova:OBV_01240

5. ATP:riboflavin 5'-phosphotransferase (rxn32424_c), EC 2.7.1.26
   ATP + Riboflavin <=> ADP + FMN  (cytosol)
   Genes: sbr:SY1_23010 or obj:EIO64_09395

6. ATP:FMN adenylyltransferase (rxn33129_c), EC 2.7.7.2
   ATP + FMN => PPi + FAD  (cytosol)
   Genes: sbr:SY1_23010 or obj:EIO64_09395

7. Fmn Hydrolase (rxn38689_c), EC 3.1.3.-, 3.1.3.102, 3.1.3.2
   H2O + FMN => Phosphate + H+ + Riboflavin  (cytosol)
   Genes: rup:DTQ70_27040 or erm:EYR00_04730

8. 3,4-Dihydroxy-2-butanone 4-phosphate synthase (rxn32814_c), EC 4.1.99.12
   D-Ribulose5-phosphate => Formate + H+ + 3-4-dihydroxy-2-butanone4-phosphate  (cytosol)
   Genes: bprs:CK3_11970

9. GTP 7,8-8,9-dihydrolase (diphosphate-forming) (rxn32287_c), EC 3.5.4.25
   3 H2O + GTP => PPi + Formate + 3 H+ + 2,5-Diamino-6-(5'-phosphoribosylamino)-4-pyrimidineone  (cytosol)
   Genes: bprs:CK3_11970 or arn:CGK93_10245 or vro:BSZ04_04055

10. 2,5-Diamino-6-hydroxy-4-(5-phosphoribosylamino)-pyrimidine 2-aminohydrolase (rxn32932_c), EC 3.5.4.26
   2,5-Diamino-6-(5'-phosphoribosylamino)-4-pyrimidineone + H2O + H+ => 5-Amino-6--5-phosphoribosylaminouracil + NH3  (cytosol)
   Genes: sya:A6768_19600 or fpa:FPR_16330

11. Hydroquinone:oxygen oxidoreductase (rxn01699_c), EC 1.14.18.1
   O2 + 2 Quinol => 2 Chinone + 2 H2O  (cytosol)
   Genes: nue:C5F50_10960 or mdx:BTO20_18015